L-arginine degradation VI (arginase 2 pathway)

Organism: Glycine max
Source: SoyCyc table of 20230103 (computationally predicted pathway/genome database)

Identifier: ARG-PRO-PWY
Pathway class: L-arginine Degradation
Linked pathways: L-proline -> L-proline degradation
Evidence in the reference record: computational

Summary (from the reference record of this pathway):
In AraCyc: The existence of this pathway in Arabidopsis is supported by literature evidence. Arabidopsis enzymes were found for each step of this pathway, suggesting its existence in this organism. However the pathway as it is presented remains to be confirmed. The computational assignment of enzymes and genes to the pathway remains to be validated. In the meantime, more information on curated enzymes from other species can be obtained by clicking on the pathway unification link to MetaCyc (see below).

Steps:
1. H2O + L-arginine => urea + L-ornithine (EC 3.5.3.1; ARGINASE-RXN)
   enzyme: arginase, encoded by Glyma.17G131300, Glyma.01G140200, Glyma.03G028000
2. L-ornithine + 2-oxoglutarate => L-glutamate + L-glutamate 5-semialdehyde (EC 2.6.1.13; ORNITHINE-GLU-AMINOTRANSFERASE-RXN)
   enzyme: Ornithine--oxo-glutarate aminotransferase, encoded by Glyma.19G189900, Glyma.17G184700
   enzyme: ornithine aminotransferase, encoded by Glyma.05G141900, Glyma.08G097800, Glyma.02G189300
3. L-glutamate 5-semialdehyde <=> H+ + H2O + (S)-1-pyrroline-5-carboxylate (SPONTPRO-RXN; spontaneous)
4. (S)-1-pyrroline-5-carboxylate + NAD(P)H + 2 H+ => L-proline + NAD(P)+ (EC 1.5.1.2; PYRROLINECARBREDUCT-RXN)
   enzyme: pyrroline-5-carboxylate reductase, encoded by Glyma.03G129100, Glyma.19G131500

Genes (10): Glyma.17G131300, Glyma.01G140200, Glyma.03G028000, Glyma.19G189900, Glyma.05G141900, Glyma.08G097800, Glyma.02G189300, Glyma.17G184700, Glyma.03G129100, Glyma.19G131500
